Tp57577_TGAC_v2_gene29346 targets
Trifolium pratense, PlantRegMap

Method: promoter motif matches that lie in conserved elements or pass the FunTFBS conservation filter

Targets with a functional binding site (FunTFBS) (7):
Tp57577_TGAC_v2_gene30120, Tp57577_TGAC_v2_gene3039, Tp57577_TGAC_v2_gene38519, Tp57577_TGAC_v2_gene5344, Tp57577_TGAC_v2_gene5491, Tp57577_TGAC_v2_gene6663, Tp57577_TGAC_v2_gene9324

Targets with a motif in a conserved element (59):
Tp57577_TGAC_v2_gene10359, Tp57577_TGAC_v2_gene11246, Tp57577_TGAC_v2_gene11293, Tp57577_TGAC_v2_gene11516, Tp57577_TGAC_v2_gene11599, Tp57577_TGAC_v2_gene12304, Tp57577_TGAC_v2_gene12364, Tp57577_TGAC_v2_gene12632, Tp57577_TGAC_v2_gene13490, Tp57577_TGAC_v2_gene13874, Tp57577_TGAC_v2_gene14065, Tp57577_TGAC_v2_gene14412, Tp57577_TGAC_v2_gene14487, Tp57577_TGAC_v2_gene15100, Tp57577_TGAC_v2_gene1544, Tp57577_TGAC_v2_gene15750, Tp57577_TGAC_v2_gene16688, Tp57577_TGAC_v2_gene16778, Tp57577_TGAC_v2_gene17066, Tp57577_TGAC_v2_gene2053, Tp57577_TGAC_v2_gene2090, Tp57577_TGAC_v2_gene21350, Tp57577_TGAC_v2_gene21747, Tp57577_TGAC_v2_gene2197, Tp57577_TGAC_v2_gene22218,
Tp57577_TGAC_v2_gene23797, Tp57577_TGAC_v2_gene24174, Tp57577_TGAC_v2_gene24556, Tp57577_TGAC_v2_gene24766, Tp57577_TGAC_v2_gene24860, Tp57577_TGAC_v2_gene25125, Tp57577_TGAC_v2_gene26183, Tp57577_TGAC_v2_gene26309, Tp57577_TGAC_v2_gene26900, Tp57577_TGAC_v2_gene28498, Tp57577_TGAC_v2_gene28589, Tp57577_TGAC_v2_gene28674, Tp57577_TGAC_v2_gene29842, Tp57577_TGAC_v2_gene32197, Tp57577_TGAC_v2_gene32218, Tp57577_TGAC_v2_gene32640, Tp57577_TGAC_v2_gene32830, Tp57577_TGAC_v2_gene32961, Tp57577_TGAC_v2_gene33803, Tp57577_TGAC_v2_gene34052, Tp57577_TGAC_v2_gene34734, Tp57577_TGAC_v2_gene37811, Tp57577_TGAC_v2_gene40320, Tp57577_TGAC_v2_gene4639, Tp57577_TGAC_v2_gene4651,
Tp57577_TGAC_v2_gene6039, Tp57577_TGAC_v2_gene6134, Tp57577_TGAC_v2_gene6716, Tp57577_TGAC_v2_gene6867, Tp57577_TGAC_v2_gene711, Tp57577_TGAC_v2_gene7537, Tp57577_TGAC_v2_gene8200, Tp57577_TGAC_v2_gene8381, Tp57577_TGAC_v2_gene8564
